Glycine cleavage in Euhalothece natronophila Z-M001

Genome GCF_007904085.1 (Cyanobacteriota); 5 of 5 orthologous groups present.

- GcvP1, Glycine cleavage system protein P (pyridoxal-binding), N-terminal domain (COG0403; EC 1.4.4.2): FRE64_RS14200 (WP_146296830.1, 977 aa)
- GcvP2, Glycine cleavage system protein P (pyridoxal-binding), C-terminal domain (COG1003; EC 1.4.4.2): FRE64_RS14200 (WP_146296830.1, 977 aa)
- GcvT, Glycine cleavage system protein T (aminomethyltransferase) (COG0404; EC 2.1.2.10): FRE64_RS00950 (WP_246140445.1, 348 aa)
- GcvH, Glycine cleavage system protein H (lipoate-binding) (COG0509): FRE64_RS14205 (WP_146296831.1, 129 aa)
- Lpd, Dihydrolipoyl dehydrogenase (COG1249; EC 1.8.1.4): FRE64_RS05520 (WP_146295030.1, 473 aa), FRE64_RS10535 (WP_146296033.1, 451 aa), FRE64_RS11715 (WP_146296411.1, 476 aa), FRE64_RS12575 (WP_146296558.1, 476 aa)
